Organism: Rattus norvegicus (translated from human by orthology)
Evidence: text mining, prediction, high-throughput screens or automatic expansion of pathway diagrams; not curated as such by hand

Text-mined or predicted regulation:
- Transcription factors without a cited paper, each regulates transcription of [this gene product]: A0A8I5ZMQ8, Tfap2c [PAZAR, DoRothEA confidence D]

Target: A6JP74
Identifier: A6JP74